Organism: Venturia effusa. Proteins placed by automatic annotation (unreviewed entries).

Sub-pathway: AMP from IMP
Step 1 of 2: adenylosuccinate synthase (EC 6.3.4.4). Genes: FKW77_007799 (A0A517LB96)
  IMP + L-aspartate + GTP = N(6)-(1,2-dicarboxyethyl)-AMP + GDP + phosphate + 2 H(+) [RHEA:15753]
Step 2 of 2: adenylosuccinate lyase (EC 4.3.2.2). Genes: FKW77_006676 (A0A517KWN5)
  (2S)-2-[5-amino-1-(5-phospho-beta-D-ribosyl)imidazole-4-carboxamido]succinate = 5-amino-1-(5-phospho-beta-D-ribosyl)imidazole-4-carboxamide + fumarate [RHEA:23920]
  N(6)-(1,2-dicarboxyethyl)-AMP = fumarate + AMP [RHEA:16853]

Pathway: AMP biosynthesis via de novo pathway (purine metabolism) in Venturia effusa.
